Pentose and glucuronate interconversions - Pseudomonas alloputida
KEGG pathway pald00040
Organism: Pseudomonas alloputida (Prokaryotes > Bacteria > other Gammaproteobacteria > Pseudomonas)
The steps and any description are KEGG's general ones. This genome's genes are matched to them by orthology.
Class: Metabolism > Carbohydrate metabolism

Reactions
  UDP-glucose <=> UDP-glucuronate. UDP-glucose + H2O + 2 NAD+ <=> UDP-glucuronate + 2 NADH + 2 H+ (R00286, EC 1.1.1.22). Catalysed by UDPglucose 6-dehydrogenase: LU682_016015.
  D-Glucose 1-phosphate => UDP-glucose. UTP + D-Glucose 1-phosphate <=> Diphosphate + UDP-glucose (R00289, EC 2.7.7.9). Catalysed by UTP--glucose-1-phosphate uridylyltransferase: galU (LU682_011065).
  2,5-Dioxopentanoate => 2-Oxoglutarate. 2,5-Dioxopentanoate + NADP+ + H2O <=> 2-Oxoglutarate + NADPH + H+ (R00264, EC 1.2.1.26). Catalysed by 2,5-dioxopentanoate dehydrogenase: LU682_006970, LU682_011990, LU682_017700.
  2,5-Dioxopentanoate => 2-Oxoglutarate. 2,5-Dioxopentanoate + NAD+ + H2O <=> 2-Oxoglutarate + NADH + H+ (R11768, EC 1.2.1.-). Catalysed by alpha-ketoglutaric semialdehyde dehydrogenase: LU682_017155.
  D-Ribulose 5-phosphate <=> D-Xylulose 5-phosphate (R01529, EC 5.1.3.1). Catalysed by ribulose-phosphate 3-epimerase: rpe (LU682_002090).
  D-Ribulose 1-phosphate <=> Glycerone phosphate + Glycolaldehyde (R12696, EC 4.1.2.17). Catalysed by L-fuculose-phosphate aldolase: LU682_020820.
